Organism: Eutrema salsugineum
Source: EsalsugineumCyc enzyme list, placed on PMN pathways by enzyme name (computationally predicted pathway/genome database)

Reactions in order:
1. trans-caffeate + coenzyme A + ATP => (E)-caffeoyl-CoA + AMP + diphosphate (EC 6.2.1.12)
   no enzyme is linked to this step in the database
2. (E)-caffeoyl-CoA + L-quinate <=> chlorogenate + coenzyme A (EC 2.3.1)
   no enzyme is linked to this step in the database
3. D-glucarate + chlorogenate => 2-O-caffeoylglucarate + L-quinate (EC 2.3.1.98)
   enzyme: chlorogenic acid:glucaric acid O-caffeoyltransferase, encoded by THHALV10024112M.G

Genes (1): THHALV10024112M.G

This is the pathway caffeoylglucarate biosynthesis

Identifier: PWY-6673
Pathway class: Phenylpropanoid Derivative Biosynthesis
Linked pathways: trans-caffeate -> phenylpropanoid biosynthesis, initial reactions
Evidence in the reference record: computational

Summary (from the reference record of this pathway):
In Solanum lycopersicum cotyledons, the major intermediates of phenylpropanoid metabolism are chlorogenic acid and 2-O-caffeoylglucarate. In quantitative analysis these two compounds appear to be in a precursor-product relation. Protein extracts of tomato cotyledons were able to catalyze the formation of caffeoylglucaric acid when chlorogenic acid was supplied as the acyl donor [PMID 16665274]. Glucaric acid is the oxidation product of glucose and 2-O-caffeoylglucarate is the acylated product. The biosynthesis of the hydrocinnamic acid esters has for long been thought be similar to the caffeic acid ester, the chlorogenic acid. Alternate routes of enzymic synthesis are being pursued such as the possibility of chlorogenic acid acting as an acyl donor molecule for caffeoyltransferases [PMID 16667263]. Leaves of Solanum lycopersicum plants accumulate caffeate esters with quinate, glucarate and galactarate. These esters are formed by the action of three enzymes; caffeate CoA ligase, caffeoyl-CoA quinate caffeoyltransferase and chlorogenate-glucarate caffeoyltransferase as shown in the above pathway [PMID 20880851].
